Pathway: Benzoate degradation - Escherichia ruysiae
KEGG pathway eruy00362
Organism: Escherichia ruysiae (Prokaryotes > Bacteria > Enterobacteria > Escherichia)
Derived from the reference map by orthology, which does not show that the pathway is active here.
Class: Metabolism > Xenobiotics biodegradation and metabolism

Reactions:
* 2-Hydroxymuconate <=> gamma-Oxalocrotonate (R03966, EC 5.3.2.6). Catalysed by 4-oxalocrotonate tautomerase: pptA (OSH18_02305).
* 3-Oxoadipyl-CoA => Succinyl-CoA + Acetyl-CoA. Succinyl-CoA + Acetyl-CoA <=> CoA + 3-Oxoadipyl-CoA (R00829, EC 2.3.1.16). Catalysed by acetyl-CoA acyltransferase: fadA (OSH18_12405), fadI (OSH18_19630).
* 3-Hydroxypimeloyl-CoA => 3-Oxopimeloyl-CoA. 3-Hydroxypimeloyl-CoA + NAD+ <=> 3-Oxopimeloyl-CoA + NADH + H+ (R05305, EC 1.1.1.35). Catalysed by 3-hydroxyacyl-CoA dehydrogenase / enoyl-CoA hydratase / 3-hydroxybutyryl-CoA epimerase: fadJ (OSH18_19635); 3-hydroxyacyl-CoA dehydrogenase / enoyl-CoA hydratase / 3-hydroxybutyryl-CoA epimerase / enoyl-CoA isomerase: fadB (OSH18_12400).
* 3-Oxopimeloyl-CoA => Glutaryl-CoA. 3-Oxopimeloyl-CoA + CoA <=> Glutaryl-CoA + Acetyl-CoA (R05586, EC 2.3.1.16). Catalysed by acetyl-CoA acyltransferase: fadA, fadI.
* Crotonoyl-CoA => (S)-3-Hydroxybutanoyl-CoA. (S)-3-Hydroxybutanoyl-CoA <=> Crotonoyl-CoA + H2O (R03026, EC 4.2.1.17). Catalysed by 3-hydroxyacyl-CoA dehydrogenase / enoyl-CoA hydratase / 3-hydroxybutyryl-CoA epimerase: fadJ; 3-hydroxyacyl-CoA dehydrogenase / enoyl-CoA hydratase / 3-hydroxybutyryl-CoA epimerase / enoyl-CoA isomerase: fadB.
* Acetoacetyl-CoA => Acetyl-CoA. 2 Acetyl-CoA <=> CoA + Acetoacetyl-CoA (R00238, EC 2.3.1.16, 2.3.1.9). Catalysed by acetyl-CoA C-acetyltransferase: OSH18_17525, atoB (OSH18_20170); acetyl-CoA acyltransferase: fadA, fadI.
* 3-Hydroxybenzoate => 2,5-Dihydroxybenzoate. 3-Hydroxybenzoate + Oxygen + NADH + H+ <=> 2,5-Dihydroxybenzoate + NAD+ + H2O (R02589, EC 1.14.13.24). Catalysed by 3-hydroxybenzoate 6-monooxygenase: OSH18_20605.
